A KEGG organism pathway
Organism: Abyssalbus ytuae (Prokaryotes > Bacteria > Bacteroidota > Abyssalbus)
Projected from a reference pathway through KEGG orthologs, so not all of it need apply to this organism.

Reaction sequence 1
(1) Lycopene <=> gamma-Carotene (R05341, EC 5.5.1.19). Catalysed by lycopene beta-cyclase: MQE35_09510.
(2) gamma-Carotene <=> beta-Carotene (R03824, EC 5.5.1.19). Catalysed by lycopene beta-cyclase: MQE35_09510.
(3) beta-Carotene => beta-Cryptoxanthin. beta-Carotene + 2 Reduced ferredoxin + H+ + Oxygen <=> beta-Cryptoxanthin + 2 Oxidized ferredoxin + H2O (R07558, EC 1.14.15.24). Catalysed by beta-carotene 3-hydroxylase: MQE35_03175.
(4) beta-Cryptoxanthin => Zeaxanthin. beta-Cryptoxanthin + 2 Reduced ferredoxin + H+ + Oxygen <=> Zeaxanthin + 2 Oxidized ferredoxin + H2O (R07559, EC 1.14.15.24). Catalysed by beta-carotene 3-hydroxylase: MQE35_03175.

Reaction sequence 2 (genes listed for only part of it)
(1) Lycopene => delta-Carotene. Reaction R06963. No gene is listed for this step.
(2) delta-Carotene <=> alpha-Carotene (R06962, EC 5.5.1.19). Catalysed by lycopene beta-cyclase: MQE35_09510.
(3) alpha-Carotene => Zeinoxanthin. alpha-Carotene + 2 Reduced ferredoxin + H+ + Oxygen <=> Zeinoxanthin + 2 Oxidized ferredoxin + H2O (R07530, EC 1.14.15.24). Catalysed by beta-carotene 3-hydroxylase: MQE35_03175.
(4) Zeinoxanthin => Lutein. Reaction R07531. No gene is listed for this step.

Further reactions
  15-cis-Phytoene => all-trans-Phytofluene. 15-cis-Phytoene + Acceptor <=> all-trans-Phytofluene + Reduced acceptor (R09692, EC 1.3.99.28, 1.3.99.29, 1.3.99.31). Catalysed by phytoene desaturase: crtI (MQE35_03165).
  all-trans-Phytofluene => all-trans-zeta-Carotene. all-trans-Phytofluene + Acceptor <=> all-trans-zeta-Carotene + Reduced acceptor (R04787, EC 1.3.99.28, 1.3.99.29, 1.3.99.31). Catalysed by phytoene desaturase: crtI.
  all-trans-zeta-Carotene => all-trans-Neurosporene. all-trans-zeta-Carotene + Reduced acceptor + Oxygen <=> all-trans-Neurosporene + 2 H2O + Acceptor (R04798, EC 1.3.99.26, 1.3.99.28, 1.3.99.31). Catalysed by phytoene desaturase: crtI.
  all-trans-Neurosporene => Lycopene. all-trans-Neurosporene + Reduced acceptor + Oxygen <=> Lycopene + Acceptor + 2 H2O (R04800, EC 1.3.99.26, 1.3.99.31). Catalysed by phytoene desaturase: crtI.
  Canthaxanthin => Phoenicoxanthin. Canthaxanthin + 2 Reduced ferredoxin + H+ + Oxygen <=> Phoenicoxanthin + 2 Oxidized ferredoxin + H2O (R07568, EC 1.14.15.24). Catalysed by beta-carotene 3-hydroxylase: MQE35_03175.
  Phoenicoxanthin => Astaxanthin. Phoenicoxanthin + 2 Reduced ferredoxin + H+ + Oxygen <=> Astaxanthin + 2 Oxidized ferredoxin + H2O (R07572, EC 1.14.15.24). Catalysed by beta-carotene 3-hydroxylase: MQE35_03175.
  all-trans-Neurosporene <=> beta-Zeacarotene (R04801, EC 5.5.1.19). Catalysed by lycopene beta-cyclase: MQE35_09510.
  beta-Zeacarotene <=> 7,8-Dihydro-beta-carotene (R07856, EC 5.5.1.19). Catalysed by lycopene beta-cyclase: MQE35_09510.
  alpha-Cryptoxanthin => Lutein. alpha-Cryptoxanthin + 2 Reduced ferredoxin + H+ + Oxygen <=> Lutein + 2 Oxidized ferredoxin + H2O (R07851, EC 1.14.15.24). Catalysed by beta-carotene 3-hydroxylase: MQE35_03175.
  Echinenone => 3'-Hydroxyechinenone. Echinenone + 2 Reduced ferredoxin + H+ + Oxygen <=> 3'-Hydroxyechinenone + 2 Oxidized ferredoxin + H2O (R07561, EC 1.14.15.24). Catalysed by beta-carotene 3-hydroxylase: MQE35_03175.
  3'-Hydroxyechinenone => Adonixanthin. 3'-Hydroxyechinenone + 2 Reduced ferredoxin + H+ + Oxygen <=> Adonixanthin + 2 Oxidized ferredoxin + H2O (R07569, EC 1.14.15.24). Catalysed by beta-carotene 3-hydroxylase: MQE35_03175.
  Echinenone => 3-Hydroxyechinenone. Echinenone + 2 Reduced ferredoxin + H+ + Oxygen <=> 3-Hydroxyechinenone + 2 Oxidized ferredoxin + H2O (R07562, EC 1.14.15.24). Catalysed by beta-carotene 3-hydroxylase: MQE35_03175.
  3-Hydroxyechinenone => Adonixanthin. 3-Hydroxyechinenone + 2 Reduced ferredoxin + H+ + Oxygen <=> Adonixanthin + 2 Oxidized ferredoxin + H2O (R07570, EC 1.14.15.24). Catalysed by beta-carotene 3-hydroxylase: MQE35_03175.

The pathway described above: Carotenoid biosynthesis - Abyssalbus ytuae
KEGG pathway fbm00906
Class: Metabolism > Metabolism of terpenoids and polyketides

Modules complete in this genome
  Zeaxanthin biosynthesis, lycopene => beta-carotene => zeaxanthin (M01045)
